Organism: Larkinella terrae. Proteins placed by automatic annotation (unreviewed entries).

Sub-pathway: 4-methyl-5-(2-phosphoethyl)-thiazole from 5-(2-hydroxyethyl)-4-methylthiazole
Step 1 of 1: hydroxyethylthiazole kinase (EC 2.7.1.50). Genes: thiM (GJJ30_23265, A0A7K0ER09)
  5-(2-hydroxyethyl)-4-methylthiazole + ATP = 4-methyl-5-(2-phosphooxyethyl)-thiazole + ADP + H(+) [RHEA:24212]

Sub-pathway: thiamine phosphate from 4-amino-2-methyl-5-diphosphomethylpyrimidine and 4-methyl-5-(2-phosphoethyl)-thiazole
Step 1 of 1: thiamine phosphate synthase (EC 2.5.1.3). Genes: thiE (GJJ30_23270, A0A7K0ES27)
  2-(2-carboxy-4-methylthiazol-5-yl)ethyl phosphate + 4-amino-2-methyl-5-(diphosphooxymethyl)pyrimidine + 2 H(+) = thiamine phosphate + CO2 + diphosphate [RHEA:47848]
  2-[(2R,5Z)-2-carboxy-4-methylthiazol-5(2H)-ylidene]ethyl phosphate + 4-amino-2-methyl-5-(diphosphooxymethyl)pyrimidine + 2 H(+) = thiamine phosphate + CO2 + diphosphate [RHEA:47844]
  4-methyl-5-(2-phosphooxyethyl)-thiazole + 4-amino-2-methyl-5-(diphosphooxymethyl)pyrimidine + H(+) = thiamine phosphate + diphosphate [RHEA:22328]

Sub-pathway: thiamine diphosphate from thiamine phosphate
Step 1 of 1: thiamine-phosphate kinase (EC 2.7.4.16). Genes: thiL (GJJ30_04300, A0A7K0EFH6)
  thiamine phosphate + ATP = thiamine diphosphate + ADP [RHEA:15913]

Not placed at a step:
Member: aminopyrimidine aminohydrolase (EC 3.5.99.2). Genes: tenA (GJJ30_23280, A0A7K0EQZ8)
  4-amino-5-aminomethyl-2-methylpyrimidine + H2O = 4-amino-5-hydroxymethyl-2-methylpyrimidine + NH4(+) [RHEA:31799]
  thiamine + H2O = 5-(2-hydroxyethyl)-4-methylthiazole + 4-amino-5-hydroxymethyl-2-methylpyrimidine + H(+) [RHEA:17509]

Pathway: thiamine diphosphate biosynthesis (cofactor biosynthesis) in Larkinella terrae.
